thiamine salvage III

Organism: Hordeum vulgare subsp. vulgare
Source: BarleyCyc enzyme list, placed on PMN pathways by enzyme name (computationally predicted pathway/genome database)

Identifier: PWY-6898
Synonyms: thiamin salvage III
Pathway class: Thiamine Diphosphate Salvage
Evidence in the reference record: computational

Reactions in order:
1. thiamine + ATP => H+ + thiamine diphosphate + AMP (EC 2.7.6.2; THIAMIN-PYROPHOSPHOKINASE-RXN)
   enzyme: thiamine pyrophosphokinase, encoded by HORVU.MOREX.r3.3HG0313090, HORVU.MOREX.r3.1HG0060240, HORVU.MOREX.r3.5HG0473480, HORVU.MOREX.r3.2HG0112220

Genes (4): HORVU.MOREX.r3.3HG0313090, HORVU.MOREX.r3.1HG0060240, HORVU.MOREX.r3.5HG0473480, HORVU.MOREX.r3.2HG0112220
